Organism: Serpula lacrymans var. lacrymans S7.3. Proteins placed by automatic annotation (unreviewed entries).

Sub-pathway: thiamine phosphate from 4-amino-2-methyl-5-diphosphomethylpyrimidine and 4-methyl-5-(2-phosphoethyl)-thiazole
Step 1 of 1: thiamine phosphate synthase (EC 2.5.1.3); hydroxyethylthiazole kinase (EC 2.7.1.50). Genes: SERLA73DRAFT_180734 (F8PW74)
  2-[(2R,5Z)-2-carboxy-4-methylthiazol-5(2H)-ylidene]ethyl phosphate + 4-amino-2-methyl-5-(diphosphooxymethyl)pyrimidine + 2 H(+) = thiamine phosphate + CO2 + diphosphate [RHEA:47844]
  2-(2-carboxy-4-methylthiazol-5-yl)ethyl phosphate + 4-amino-2-methyl-5-(diphosphooxymethyl)pyrimidine + 2 H(+) = thiamine phosphate + CO2 + diphosphate [RHEA:47848]
  4-methyl-5-(2-phosphooxyethyl)-thiazole + 4-amino-2-methyl-5-(diphosphooxymethyl)pyrimidine + H(+) = thiamine phosphate + diphosphate [RHEA:22328]
  5-(2-hydroxyethyl)-4-methylthiazole + ATP = 4-methyl-5-(2-phosphooxyethyl)-thiazole + ADP + H(+) [RHEA:24212]

Pathway: thiamine diphosphate biosynthesis (cofactor biosynthesis) in Serpula lacrymans var. lacrymans S7.3.
